Oxidative phosphorylation in Candidatus Atelocyanobacterium thalassa isolate ALOHA

Class: Energy metabolism. Proteins placed by automatic annotation (unreviewed entries).

Member: cytochrome-c oxidase (EC 7.1.1.9). Genes: UCYN_12290 (D3EQZ7)
  4 Fe(II)-[cytochrome c] + O2 + 8 H(+)(in) = 4 Fe(III)-[cytochrome c] + 2 H2O + 4 H(+)(out) [RHEA:11436]
